A KEGG organism pathway
Organism: Mycobacterium simiae (Prokaryotes > Bacteria > Actinomycetota > Mycobacterium)
Derived from the reference map by orthology, which does not show that the pathway is active here.

[Reaction sequence 1]
Step 1: Uroporphyrinogen III => Precorrin 2. 2 S-Adenosyl-L-methionine + Uroporphyrinogen III <=> 2 S-Adenosyl-L-homocysteine + Precorrin 2 (R03194, EC 2.1.1.107). Catalysed by uroporphyrin-III C-methyltransferase / precorrin-2 dehydrogenase / sirohydrochlorin ferrochelatase: cysG (MSIM_06400); uroporphyrinogen III methyltransferase / synthase: hemD (MSIM_17390).
Step 2: Precorrin 2 => Precorrin 3A. S-Adenosyl-L-methionine + Precorrin 2 <=> S-Adenosyl-L-homocysteine + Precorrin 3A + H+ (R03948, EC 2.1.1.130). Catalysed by precorrin-2 C20-methyltransferase / precorrin-3B C17-methyltransferase: cobIJ (MSIM_47540).
Step 3: Precorrin 3A => Precorrin 3B. Precorrin 3A + Oxygen + NADH + H+ <=> Precorrin 3B + NAD+ + H2O (R05217, EC 1.14.13.83). Catalysed by precorrin-3B synthase: cobG (MSIM_47560).
Step 4: Precorrin 3B => Precorrin 4. S-Adenosyl-L-methionine + Precorrin 3B <=> S-Adenosyl-L-homocysteine + Precorrin 4 (R05180, EC 2.1.1.131). Catalysed by precorrin-2 C20-methyltransferase / precorrin-3B C17-methyltransferase: cobIJ.
Step 5: Precorrin 4 => Precorrin 5. S-Adenosyl-L-methionine + Precorrin 4 <=> S-Adenosyl-L-homocysteine + Precorrin 5 (R05181, EC 2.1.1.133). Catalysed by precorrin-4/cobalt-precorrin-4 C11-methyltransferase: cobM (MSIM_47500).
Step 6: Precorrin 5 => Precorrin 6X. Precorrin 6X + Acetate + S-Adenosyl-L-homocysteine <=> Precorrin 5 + S-Adenosyl-L-methionine + H2O (R05219, EC 2.1.1.152). Catalysed by precorrin-6A synthase: cobF (MSIM_34630).
Step 7: Precorrin 6X => Precorrin 6Y. Precorrin 6Y + NADP+ <=> Precorrin 6X + NADPH + H+ (R05150, EC 1.3.1.54). Catalysed by precorrin-6A/cobalt-precorrin-6A reductase: cobK (MSIM_47510).
Step 8: Precorrin 6Y => Precorrin 8X. 2 S-Adenosyl-L-methionine + Precorrin 6Y <=> 2 S-Adenosyl-L-homocysteine + Precorrin 8X + CO2 (R05149, EC 2.1.1.132). Catalysed by precorrin-6B C5,15-methyltransferase / cobalt-precorrin-6B C5,C15-methyltransferase: cobL (MSIM_47490).
Step 9: Precorrin 8X <=> Hydrogenobyrinate (R05177, EC 5.4.99.61). Catalysed by precorrin-8X/cobalt-precorrin-8 methylmutase: cobH (MSIM_47550).
Step 10: Hydrogenobyrinate => Hydrogenobyrinate a,c diamide. Hydrogenobyrinate + 2 L-Glutamine + 2 ATP + 2 H2O <=> Hydrogenobyrinate a,c diamide + 2 Orthophosphate + 2 L-Glutamate + 2 ADP (R05224, EC 6.3.5.9). Catalysed by cobyrinic acid a,c-diamide synthase: cobB_1 (MSIM_06410).
Step 11: Hydrogenobyrinate a,c diamide => Cob(II)yrinate a,c diamide. Hydrogenobyrinate a,c diamide + Cobalt ion + ATP + H2O <=> Cob(II)yrinate a,c diamide + Orthophosphate + ADP + H+ (R05227, EC 6.6.1.2). Catalysed by cobaltochelatase CobN: cobN (MSIM_47600); cobaltochelatase CobS: MSIM_09090; cobaltochelatase CobT: cobT_1 (MSIM_09080).

[Reaction sequence 2]
Step 1: Cob(II)yrinate a,c diamide => Adenosyl cobyrinate a,c diamide. 2 ATP + 2 Cob(II)yrinate a,c diamide + [Reduced NADPH---hemoprotein reductase] <=> 2 Triphosphate + 2 Adenosyl cobyrinate a,c diamide + [Oxidized NADPH---hemoprotein reductase] (R12184, EC 2.5.1.17). Catalysed by cob(I)alamin adenosyltransferase: MSIM_39800; cob(I)alamin adenosyltransferase: cobO (MSIM_06420).
Step 2: Adenosyl cobyrinate a,c diamide => Adenosyl cobyrinate hexaamide. Adenosyl cobyrinate a,c diamide + 4 L-Glutamine + 4 ATP + 4 H2O <=> Adenosyl cobyrinate hexaamide + 4 L-Glutamate + 4 Orthophosphate + 4 ADP (R05225, EC 6.3.5.10). Catalysed by adenosylcobyric acid synthase: cobQ (MSIM_06720).
Step 3: Adenosyl cobyrinate hexaamide => Adenosyl cobinamide. ATP + Adenosyl cobyrinate hexaamide + (R)-1-Aminopropan-2-ol <=> ADP + Orthophosphate + Adenosyl cobinamide (R07302, EC 6.3.1.10). Catalysed by adenosylcobinamide-phosphate synthase: cobD (MSIM_45350).
Step 4: Adenosyl cobinamide => Adenosyl cobinamide phosphate. Adenosyl cobinamide + ATP <=> Adenosyl cobinamide phosphate + ADP (R05221, EC 2.7.1.156). Catalysed by adenosylcobinamide kinase / adenosylcobinamide-phosphate guanylyltransferase: cobU (MSIM_45770). Alternatively: Adenosyl cobinamide + GTP <=> Adenosyl cobinamide phosphate + GDP (R06558, EC 2.7.1.156). Catalysed by adenosylcobinamide kinase / adenosylcobinamide-phosphate guanylyltransferase: cobU.
- Alternative to steps 3-4: Adenosyl cobyrinate hexaamide => Adenosyl cobinamide phosphate. Adenosyl cobyrinate hexaamide + D-1-Aminopropan-2-ol O-phosphate + ATP <=> Adenosyl cobinamide phosphate + ADP + Orthophosphate (R06529, EC 6.3.1.10). Catalysed by adenosylcobinamide-phosphate synthase: cobD.
Step 5: Adenosyl cobinamide phosphate => Adenosine-GDP-cobinamide. Adenosyl cobinamide phosphate + GTP <=> Adenosine-GDP-cobinamide + Diphosphate (R05222, EC 2.7.7.62). Catalysed by adenosylcobinamide kinase / adenosylcobinamide-phosphate guanylyltransferase: cobU.
Step 6: New starting compound: Dimethylbenzimidazole => N1-(5-Phospho-alpha-D-ribosyl)-5,6-dimethylbenzimidazole. Nicotinate D-ribonucleotide + Dimethylbenzimidazole <=> Nicotinate + N1-(5-Phospho-alpha-D-ribosyl)-5,6-dimethylbenzimidazole + H+ (R04148, EC 2.4.2.21). Catalysed by nicotinate-nucleotide--dimethylbenzimidazole phosphoribosyltransferase: cobT_2 (MSIM_45760).
Step 7: N1-(5-Phospho-alpha-D-ribosyl)-5,6-dimethylbenzimidazole => alpha-Ribazole. N1-(5-Phospho-alpha-D-ribosyl)-5,6-dimethylbenzimidazole + H2O <=> alpha-Ribazole + Orthophosphate (R04594, EC 3.1.3.73). Catalysed by ribonuclease H / adenosylcobalamin/alpha-ribazole phosphatase: MSIM_45420.
Step 8: Adenosine-GDP-cobinamide + alpha-Ribazole => Cobamide coenzyme. Cobamide coenzyme + GMP <=> Adenosine-GDP-cobinamide + alpha-Ribazole (R05223, EC 2.7.8.26). Catalysed by adenosylcobinamide-GDP ribazoletransferase: cobS (MSIM_45750).

[Reaction sequence 3]
Step 1: L-Glutamyl-tRNA(Glu) => (S)-4-Amino-5-oxopentanoate. L-Glutamyl-tRNA(Glu) + NADPH + H+ <=> (S)-4-Amino-5-oxopentanoate + tRNA(Glu) + NADP+ (R04109, EC 1.2.1.70). Catalysed by glutamyl-tRNA reductase: hemA (MSIM_17410).
Step 2: (S)-4-Amino-5-oxopentanoate => 5-Aminolevulinate. 5-Aminolevulinate <=> (S)-4-Amino-5-oxopentanoate (R02272, EC 5.4.3.8). Catalysed by glutamate-1-semialdehyde 2,1-aminomutase: hemL (MSIM_17250).
Step 3: 5-Aminolevulinate => Porphobilinogen. 2 5-Aminolevulinate <=> Porphobilinogen + 2 H2O (R00036, EC 4.2.1.24). Catalysed by porphobilinogen synthase: hemB (MSIM_17380).
Step 4: Porphobilinogen => Hydroxymethylbilane. 4 Porphobilinogen + H2O <=> Hydroxymethylbilane + 4 Ammonia (R00084, EC 2.5.1.61). Catalysed by hydroxymethylbilane synthase: hemC (MSIM_17400).
Step 5: Hydroxymethylbilane => Uroporphyrinogen III. Hydroxymethylbilane <=> Uroporphyrinogen III + H2O (R03165, EC 4.2.1.75). Catalysed by uroporphyrinogen-III synthase: MSIM_20080; uroporphyrinogen III methyltransferase / synthase: hemD.
Step 6: Uroporphyrinogen III => Coproporphyrinogen III. Uroporphyrinogen III <=> Coproporphyrinogen III + 4 CO2 (R03197, EC 4.1.1.37). Catalysed by uroporphyrinogen decarboxylase: hemE (MSIM_04790).
Step 7: Coproporphyrinogen III => Coproporphyrin III. Coproporphyrinogen III + 3 Oxygen <=> Coproporphyrin III + 3 Hydrogen peroxide (R04178, EC 1.3.3.15). Catalysed by protoporphyrinogen/coproporphyrinogen III oxidase: hemY (MSIM_04780).
Step 8: Coproporphyrin III => Fe-coproporphyrin III. Fe-coproporphyrin III + 2 H+ <=> Coproporphyrin III + Fe2+ (R11329, EC 4.99.1.9). Catalysed by protoporphyrin/coproporphyrin ferrochelatase: hemH (MSIM_01950).
Step 9: Fe-coproporphyrin III => Heme. Fe-coproporphyrin III + 2 Hydrogen peroxide <=> Heme + 2 CO2 + 4 H2O (R11522, EC 1.3.98.5). Catalysed by hydrogen peroxide-dependent heme synthase: MSIM_04770.

[Reaction sequence 4]
Step 1: L-Glutamyl-tRNA(Glu) => (S)-4-Amino-5-oxopentanoate. Reaction R04109 (hemA), as in step 1 of reaction sequence 3.
Step 2: (S)-4-Amino-5-oxopentanoate => 5-Aminolevulinate. Reaction R02272 (hemL), as in step 2 of reaction sequence 3.
Step 3: 5-Aminolevulinate => Porphobilinogen. Reaction R00036 (hemB), as in step 3 of reaction sequence 3.
Step 4: Porphobilinogen => Hydroxymethylbilane. Reaction R00084 (hemC), as in step 4 of reaction sequence 3.
Step 5: Hydroxymethylbilane => Uroporphyrinogen III. Reaction R03165 (MSIM_20080, hemD), as in step 5 of reaction sequence 3.
Step 6: Uroporphyrinogen III => Precorrin 2. Reaction R03194 (cysG, hemD), as in step 1 of reaction sequence 1.
Step 7: Precorrin 2 => Sirohydrochlorin. Precorrin 2 + NAD+ <=> Sirohydrochlorin + NADH + H+ (R03947, EC 1.3.1.76). Catalysed by uroporphyrin-III C-methyltransferase / precorrin-2 dehydrogenase / sirohydrochlorin ferrochelatase: cysG.
Step 8: Sirohydrochlorin => Siroheme. Siroheme + 2 H+ <=> Fe2+ + Sirohydrochlorin (R02864, EC 4.99.1.4). Catalysed by uroporphyrin-III C-methyltransferase / precorrin-2 dehydrogenase / sirohydrochlorin ferrochelatase: cysG.

[Reaction sequence 5 (genes listed for only part of it)]
Step 1: L-Glutamate => L-Glutamyl-tRNA(Glu). tRNA(Glu) + L-Glutamate + ATP <=> L-Glutamyl-tRNA(Glu) + Diphosphate + AMP (R05578, EC 6.1.1.17). Catalysed by glutamyl-tRNA synthetase: gltX (MSIM_08220).
Step 2: L-Glutamyl-tRNA(Glu) => (S)-4-Amino-5-oxopentanoate. Reaction R04109 (hemA), as in step 1 of reaction sequence 3.
Step 3: (S)-4-Amino-5-oxopentanoate => 5-Aminolevulinate. Reaction R02272 (hemL), as in step 2 of reaction sequence 3.
Step 4: 5-Aminolevulinate => Porphobilinogen. Reaction R00036 (hemB), as in step 3 of reaction sequence 3.
Step 5: Porphobilinogen => Hydroxymethylbilane. Reaction R00084 (hemC), as in step 4 of reaction sequence 3.
Step 6: Hydroxymethylbilane => Uroporphyrinogen III. Reaction R03165 (MSIM_20080, hemD), as in step 5 of reaction sequence 3.
Step 7: Uroporphyrinogen III => Coproporphyrinogen III. Reaction R03197 (hemE), as in step 6 of reaction sequence 3.
Step 8: Coproporphyrinogen III => Protoporphyrinogen IX. Reaction R03220 or R06895. No gene is listed for this step.
Step 9: Protoporphyrinogen IX => Protoporphyrin. Protoporphyrinogen IX + 3 Oxygen <=> Protoporphyrin + 3 Hydrogen peroxide (R03222, EC 1.3.3.4). Catalysed by protoporphyrinogen/coproporphyrinogen III oxidase: hemY.
Step 10: Protoporphyrin => Heme. Protoporphyrin + Fe2+ <=> Heme + 2 H+ (R00310, EC 4.98.1.1). Catalysed by protoporphyrin/coproporphyrin ferrochelatase: hemH.

[Further reactions]
- Cobalt-sirohydrochlorin => Cobalt-factor III. Cobalt-sirohydrochlorin + S-Adenosyl-L-methionine <=> Cobalt-factor III + S-Adenosyl-L-homocysteine (R05808, EC 2.1.1.151). Catalysed by precorrin-2 C20-methyltransferase / precorrin-3B C17-methyltransferase: cobIJ.
- Cobalt-precorrin 4 => Cobalt-precorrin 5A. Cobalt-precorrin 4 + S-Adenosyl-L-methionine <=> Cobalt-precorrin 5A + S-Adenosyl-L-homocysteine (R05810, EC 2.1.1.271). Catalysed by precorrin-4/cobalt-precorrin-4 C11-methyltransferase: cobM.
- Cobalt-precorrin 6 => Cobalt-dihydro-precorrin 6. Cobalt-precorrin 6 + NADH + H+ <=> Cobalt-dihydro-precorrin 6 + NAD+ (R05812, EC 1.3.1.106). Catalysed by precorrin-6A/cobalt-precorrin-6A reductase: cobK.
- Cobalt-dihydro-precorrin 6 => Cobalt-precorrin 7. Cobalt-dihydro-precorrin 6 + S-Adenosyl-L-methionine <=> Cobalt-precorrin 7 + S-Adenosyl-L-homocysteine + CO2 (R07774, EC 2.1.1.196). Catalysed by precorrin-6B C5,15-methyltransferase / cobalt-precorrin-6B C5,C15-methyltransferase: cobL.
- Cobalt-precorrin 7 => Cobalt-precorrin 8. Cobalt-precorrin 7 + S-Adenosyl-L-methionine <=> Cobalt-precorrin 8 + S-Adenosyl-L-homocysteine (R07775, EC 2.1.1.289). Catalysed by precorrin-6B C5,15-methyltransferase / cobalt-precorrin-6B C5,C15-methyltransferase: cobL.
- Cobalt-precorrin 8 <=> Cobyrinate (R05814, EC 5.4.99.60). Catalysed by precorrin-8X/cobalt-precorrin-8 methylmutase: cobH.
- Cobyrinate => Cob(II)yrinate a,c diamide. Cobyrinate + 2 L-Glutamine + 2 ATP + 2 H2O <=> Cob(II)yrinate a,c diamide + 2 L-Glutamate + 2 ADP + 2 Orthophosphate (R05815, EC 6.3.5.11). Catalysed by cobyrinic acid a,c-diamide synthase: cobB_1.
- Cob(I)yrinate a,c diamide => Adenosyl cobyrinate a,c diamide. Cob(I)yrinate a,c diamide + ATP <=> Adenosyl cobyrinate a,c diamide + Triphosphate (R05220, EC 2.5.1.17). Catalysed by cob(I)alamin adenosyltransferase: MSIM_39800; cob(I)alamin adenosyltransferase: cobO.
- Uroporphyrinogen I => Coproporphyrinogen I. Uroporphyrinogen I <=> Coproporphyrinogen I + 4 CO2 (R04972, EC 4.1.1.37). Catalysed by uroporphyrinogen decarboxylase: hemE.
- Protoporphyrin => Magnesium protoporphyrin. ATP + Protoporphyrin + Magnesium cation + H2O <=> ADP + Orthophosphate + Magnesium protoporphyrin + 2 H+ (R03877, EC 6.6.1.1). Catalysed by magnesium chelatase subunit D: MSIM_06430; magnesium chelatase subunit I: MSIM_34810.
- Fe2+ => Fe3+. Oxygen + 4 Fe2+ + 4 H+ <=> 4 Fe3+ + 2 H2O (R00078, EC 1.16.3.1). Catalysed by bacterioferritin: bfr (MSIM_51080); bacterioferritin B: bfrB (MSIM_25650); multicopper oxidase: mmcO (MSIM_31620).
- Biliverdin => Bilirubin. Bilirubin + Oxidised coenzyme F420-(gamma-Glu)n <=> Biliverdin + Reduced coenzyme F420-(gamma-Glu)n (R12481, EC 1.3.98.-). Catalysed by F420H(2)-dependent biliverdin reductase: MSIM_47470.
- Heme => Heme O. Heme + H2O + trans,trans-Farnesyl diphosphate <=> Heme O + Diphosphate (R07411, EC 2.5.1.141). Catalysed by heme o synthase: ctaB (MSIM_02290).
- Heme O => Heme A. Heme O + H2O + 2 Acceptor <=> Heme A + 2 Reduced acceptor (R07412, EC 1.17.99.9). Catalysed by heme a synthase: MSIM_02250.
- Cob(I)alamin => Cobamide coenzyme. ATP + Cob(I)alamin <=> Triphosphate + Cobamide coenzyme (R01492, EC 2.5.1.17). Catalysed by cob(I)alamin adenosyltransferase: MSIM_39800; cob(I)alamin adenosyltransferase: cobO.
- Cobinamide => Adenosyl cobinamide. ATP + Cobinamide <=> Triphosphate + Adenosyl cobinamide (R07268, EC 2.5.1.17). Catalysed by cob(I)alamin adenosyltransferase: MSIM_39800; cob(I)alamin adenosyltransferase: cobO.

The pathway described above: Porphyrin metabolism - Mycobacterium simiae
KEGG pathway msim00860
Class: Metabolism > Metabolism of cofactors and vitamins

[Modules complete in this genome]
- Cobalamin biosynthesis, cobyrinate a,c-diamide => cobalamin (M00122)
- Siroheme biosynthesis, glutamyl-tRNA => siroheme (M00846)
- Heme biosynthesis, bacteria, glutamyl-tRNA => coproporphyrin III => heme (M00926)
- Cobalamin biosynthesis, aerobic, uroporphyrinogen III => precorrin 2 => cobyrinate a,c-diamide (M00925)
